Organism: Atlantibacter hermannii NBRC 105704. Proteins placed by automatic annotation (unreviewed entries).

Sub-pathway: 3-deoxy-D-manno-octulosonate from D-ribulose 5-phosphate
Step 2 of 3: 3-deoxy-8-phosphooctulonate synthase (EC 2.5.1.55). Genes: kdsA (EH105704_11_00500, H5V4Z5)
  D-arabinose 5-phosphate + phosphoenolpyruvate + H2O = 3-deoxy-alpha-D-manno-2-octulosonate-8-phosphate + phosphate [RHEA:14053]
Step 3 of 3: 3-deoxy-manno-octulosonate-8-phosphatase (EC 3.1.3.45). Genes: kdsC (EH105704_02_01720, H5UZI5)
  3-deoxy-alpha-D-manno-2-octulosonate-8-phosphate + H2O = 3-deoxy-alpha-D-manno-oct-2-ulosonate + phosphate [RHEA:11500]

Pathway: 3-deoxy-D-manno-octulosonate biosynthesis (carbohydrate biosynthesis) in Atlantibacter hermannii NBRC 105704.
